Valine, leucine and isoleucine biosynthesis - Acinetobacter chenhuanii
KEGG pathway achu00290
Organism: Acinetobacter chenhuanii (Prokaryotes > Bacteria > other Gammaproteobacteria > Acinetobacter)
Derived from the reference map by orthology, which does not show that the pathway is active here.
Only part of this genome's gene assignments is listed here.
Class: Metabolism > Amino acid metabolism

Leucine biosynthesis, 2-oxoisovalerate => 2-oxoisocaproate (module M00432, complete in this genome)
1. 3-Methyl-2-oxobutanoic acid + Acetyl-CoA => alpha-Isopropylmalate. alpha-Isopropylmalate + CoA <=> Acetyl-CoA + 3-Methyl-2-oxobutanoic acid + H2O (R01213, EC 2.3.3.13). Catalysed by 2-isopropylmalate synthase: leuA (ABLB96_05090).
2. alpha-Isopropylmalate <=> (2R,3S)-3-Isopropylmalate. alpha-Isopropylmalate <=> 2-Isopropylmaleate + H2O (R03968, EC 4.2.1.33). Catalysed by 3-isopropylmalate/(R)-2-methylmalate dehydratase small subunit: leuD (ABLB96_04800). Then: (2R,3S)-3-Isopropylmalate <=> 2-Isopropylmaleate + H2O (R04001, EC 4.2.1.33). Catalysed by 3-isopropylmalate/(R)-2-methylmalate dehydratase small subunit: leuD.
3. (2R,3S)-3-Isopropylmalate => 4-Methyl-2-oxopentanoate. (2R,3S)-3-Isopropylmalate + NAD+ <=> (2S)-2-Isopropyl-3-oxosuccinate + NADH + H+ (R04426, EC 1.1.1.85). Catalysed by 3-isopropylmalate dehydrogenase: leuB (ABLB96_04810). Then: 4-Methyl-2-oxopentanoate + CO2 <=> (2S)-2-Isopropyl-3-oxosuccinate (R01652). Non-enzymatic.

Isoleucine biosynthesis, threonine => 2-oxobutanoate => isoleucine (module M00570, complete in this genome)
1. L-Threonine => 2-Oxobutanoate. Reaction R00996.
2. 2-Oxobutanoate => (S)-2-Aceto-2-hydroxybutanoate. Pyruvate + 2-Oxobutanoate <=> (S)-2-Aceto-2-hydroxybutanoate + CO2 (R08648, EC 2.2.1.6). Catalysed by acetolactate synthase I/III small subunit: ilvN (ABLB96_05430).
3. (S)-2-Aceto-2-hydroxybutanoate <=> (R)-3-Hydroxy-3-methyl-2-oxopentanoate (R05069, EC 1.1.1.86). Catalysed by ketol-acid reductoisomerase: ilvC (ABLB96_05435).
4. (R)-3-Hydroxy-3-methyl-2-oxopentanoate <=> (R)-2,3-Dihydroxy-3-methylpentanoate. (R)-2,3-Dihydroxy-3-methylpentanoate + NADP+ <=> (R)-3-Hydroxy-3-methyl-2-oxopentanoate + NADPH + H+ (R05068, EC 1.1.1.86). Catalysed by ketol-acid reductoisomerase: ilvC.
5. (R)-2,3-Dihydroxy-3-methylpentanoate => (S)-3-Methyl-2-oxopentanoic acid. Reaction R05070.
6. (S)-3-Methyl-2-oxopentanoic acid => L-Isoleucine. Reaction R02199.

Further reactions
- Pyruvate => (S)-2-Acetolactate. (S)-2-Acetolactate + CO2 <=> 2 Pyruvate (R00226, EC 2.2.1.6). Catalysed by acetolactate synthase I/III small subunit: ilvN.
- (S)-2-Acetolactate <=> 3-Hydroxy-3-methyl-2-oxobutanoic acid (R05071, EC 1.1.1.86). Catalysed by ketol-acid reductoisomerase: ilvC.
- 3-Hydroxy-3-methyl-2-oxobutanoic acid <=> (R)-2,3-Dihydroxy-3-methylbutanoate. (R)-2,3-Dihydroxy-3-methylbutanoate + NADP+ <=> 3-Hydroxy-3-methyl-2-oxobutanoic acid + NADPH + H+ (R04440, EC 1.1.1.86). Catalysed by ketol-acid reductoisomerase: ilvC.
- (R)-2-Methylmalate => 2-Methylmaleate. (R)-2-Methylmalate <=> 2-Methylmaleate + H2O (R03896, EC 4.2.1.35). Catalysed by 3-isopropylmalate/(R)-2-methylmalate dehydratase small subunit: leuD.
- 2-Methylmaleate => D-erythro-3-Methylmalate. 2-Methylmaleate + H2O <=> D-erythro-3-Methylmalate (R03898, EC 4.2.1.35). Catalysed by 3-isopropylmalate/(R)-2-methylmalate dehydratase small subunit: leuD.
- D-erythro-3-Methylmalate => 2-Oxobutanoate. 2-Oxobutanoate + CO2 + NADH + H+ <=> D-erythro-3-Methylmalate + NAD+ (R00994, EC 1.1.1.85). Catalysed by 3-isopropylmalate dehydrogenase: leuB.
- 3-Methyl-2-oxobutanoic acid <=> L-Valine. L-Valine + Pyruvate <=> 3-Methyl-2-oxobutanoic acid + L-Alanine (R01215, EC 2.6.1.66). Catalysed by alanine-synthesizing transaminase: ABLB96_13130.

Modules complete in this genome
- Isoleucine biosynthesis, threonine => 2-oxobutanoate => isoleucine (M00570)
- Leucine biosynthesis, 2-oxoisovalerate => 2-oxoisocaproate (M00432)
